Sucrose metabolism in Pontibacillus yanchengensis Y32

Class: Glycan biosynthesis. Proteins placed by automatic annotation (unreviewed entries).

Other members. Genes: N782_18645 (A0A0A2T6R9)
